Organism: Eucalyptus grandis
Source: MapMan bin assignment (PLAZA 5.0)

Genes assigned to this bin (1):
- LOC104441844 (protein DETOXIFICATION 56)

MapMan bin: External stimuli response > carbon dioxide > sensing and signalling > bicarbonate signal transducer (RHC1)
Identifier: 26.2.1.1
Parent bin: External stimuli response > carbon dioxide > sensing and signalling
